Organism: Sphaerotilus hippei. Proteins placed by automatic annotation (unreviewed entries).

Other members. Genes: C7444_12219 (A0A318H355)

Pathway: urate degradation (purine metabolism) in Sphaerotilus hippei.
